# Carbohydrate metabolism > ribose metabolism

Organism: Setaria italica
Source: MapMan bin assignment (PLAZA 5.0)

Carbohydrate metabolism > ribose metabolism > ribokinase (1):
- Seita.5G261600

Identifier: 3.8
Parent bin: Carbohydrate metabolism
Child terms with annotated genes: Carbohydrate metabolism > ribose metabolism > ribokinase (1)
